EMBL GEMs Cellulomonas marina CGMCC 4 6945: Methylglyoxal Metabolism
Organism: Cellulomonas marina CGMCC 4 6945
4 reactions and 4 genes.
The model file names no subsystems; reactions are grouped by the subsystem or pathway that their identifiers have in BiGG, VMH, KEGG or MetaCyc, so a group may be only a fragment of its pathway.

reaction | equation | compartment | EC | gene rule | PMID
Hydroxyacylglutathione hydrolase | H2O + (R)-S-Lactoylglutathione → Reduced glutathione + H+ + D-Lactate | cytosol | 3.1.2.6 | WP_090030634.1 | -
Lacaldehyde reductase (R-propane-1,2-diol forming) | H+ + D-Lactaldehyde + NADH ⇌ (R)-Propane-1,2-diol + NAD+ | cytosol | 1.1.1.77 | - | -
Methylglyoxal synthase | Dihydroxyacetone phosphate → Methylglyoxal + Phosphate | cytosol | 4.2.3.3 | WP_090032231.1 (can also be spontaneous) | -
Aldose reductase (methylglyoxal) | H+ + Methylglyoxal + NADPH → Acetol + NADP+ | cytosol | 1.1.1.- | WP_090029856.1 or WP_090031553.1 | -

Genes: WP_090029856.1, WP_090031553.1, WP_090030634.1, WP_090032231.1